Clusters of the STRING functional association network
Organism: Laodelphax striatellus

SUMO is transferred from E1 to E2 (UBE2I, UBC9), and Antimicrobial peptides: A0A482WF49 (Uncharacterized protein); A0A482WFR0 (Rab-GAP TBC domain-containing protein); A0A482WHG7 (MADF domain-containing protein); A0A482WJ01 (Uncharacterized protein); A0A482WJW0 (MADF domain-containing protein); A0A482WK20 (MADF domain-containing protein); A0A482WK68 (Uncharacterized protein); A0A482WMR3 (Uncharacterized protein); A0A482WQX3 (Uncharacterized protein); A0A482WRA3 (HTH psq-type domain-containing protein); A0A482WWA0 (MADF domain-containing protein); A0A482WXH4 (Uncharacterized protein); A0A482WZ25 (Uncharacterized protein); A0A482WZM4 (MADF domain-containing protein); A0A482WZW0 (Uncharacterized protein); A0A482WZY1 (Uncharacterized protein); A0A482WZZ7 (Uncharacterized protein); A0A482X058 (Uncharacterized protein); A0A482X091 (Uncharacterized protein); A0A482X5T5 (Uncharacterized protein); A0A482X5X6 (BESS domain-containing protein); A0A482X5Y4 (Uncharacterized protein); A0A482X616 (BESS domain-containing protein); A0A482X638 (MADF domain-containing protein); A0A482X7E1 (MADF domain-containing protein); A0A482X7P3 (Uncharacterized protein); A0A482X822 (MADF domain-containing protein); A0A482X8F6 (HTH CENPB-type domain-containing protein); A0A482X8L6 (Uncharacterized protein); A0A482X8M5 (Uncharacterized protein); A0A482XB56 (RRM domain-containing protein); A0A482XBZ3 (Dimer_Tnp_hAT domain-containing protein); A0A482XCC2 (MADF domain-containing protein); A0A482XDX8 (Uncharacterized protein); A0A482XE13 (MADF domain-containing protein); A0A482XEG5 (HTH CENPB-type domain-containing protein); A0A482XEL0 (BED-type domain-containing protein); A0A482XF13 (BED-type domain-containing protein); A0A482XF84 (Uncharacterized protein); A0A482XJ15 (Uncharacterized protein); A0A482XJH1 (Uncharacterized protein); A0A482XJN1 (HTH psq-type domain-containing protein); A0A482XKD1 (Uncharacterized protein); A0A482XLE9 (Uncharacterized protein); A0A482XMD8 (MADF domain-containing protein); A0A482XMG0 (Uncharacterized protein); A0A482XPC6 (MADF domain-containing protein); A0A482XQY4 (MADF domain-containing protein); A0A482XSC6 (Uncharacterized protein); A0A482XTG8 (Uncharacterized protein); A0A482XUG5 (Uncharacterized protein)
Antimicrobial peptides, and SUMO is transferred from E1 to E2 (UBE2I, UBC9): A0A482WF49 (Uncharacterized protein); A0A482WHG7 (MADF domain-containing protein); A0A482WJ01 (Uncharacterized protein); A0A482WJW0 (MADF domain-containing protein); A0A482WK20 (MADF domain-containing protein); A0A482WK68 (Uncharacterized protein); A0A482WMR3 (Uncharacterized protein); A0A482WQX3 (Uncharacterized protein); A0A482WRA3 (HTH psq-type domain-containing protein); A0A482WWA0 (MADF domain-containing protein); A0A482WZ25 (Uncharacterized protein); A0A482WZM4 (MADF domain-containing protein); A0A482WZW0 (Uncharacterized protein); A0A482WZY1 (Uncharacterized protein); A0A482WZZ7 (Uncharacterized protein); A0A482X058 (Uncharacterized protein); A0A482X091 (Uncharacterized protein); A0A482X5T5 (Uncharacterized protein); A0A482X5X6 (BESS domain-containing protein); A0A482X5Y4 (Uncharacterized protein); A0A482X616 (BESS domain-containing protein); A0A482X638 (MADF domain-containing protein); A0A482X7E1 (MADF domain-containing protein); A0A482X7P3 (Uncharacterized protein); A0A482X822 (MADF domain-containing protein); A0A482X8L6 (Uncharacterized protein); A0A482XCC2 (MADF domain-containing protein); A0A482XDX8 (Uncharacterized protein); A0A482XE13 (MADF domain-containing protein); A0A482XEG5 (HTH CENPB-type domain-containing protein); A0A482XF84 (Uncharacterized protein); A0A482XJ15 (Uncharacterized protein); A0A482XJH1 (Uncharacterized protein); A0A482XJN1 (HTH psq-type domain-containing protein); A0A482XLE9 (Uncharacterized protein); A0A482XMD8 (MADF domain-containing protein); A0A482XMG0 (Uncharacterized protein); A0A482XPC6 (MADF domain-containing protein); A0A482XQY4 (MADF domain-containing protein); A0A482XTG8 (Uncharacterized protein)
SUMO is transferred from E1 to E2 (UBE2I, UBC9), and Antimicrobial peptides: A0A482WF49 (Uncharacterized protein); A0A482WHG7 (MADF domain-containing protein); A0A482WJ01 (Uncharacterized protein); A0A482WJW0 (MADF domain-containing protein); A0A482WK20 (MADF domain-containing protein); A0A482WK68 (Uncharacterized protein); A0A482WMR3 (Uncharacterized protein); A0A482WQX3 (Uncharacterized protein); A0A482WRA3 (HTH psq-type domain-containing protein); A0A482WWA0 (MADF domain-containing protein); A0A482WZ25 (Uncharacterized protein); A0A482WZM4 (MADF domain-containing protein); A0A482WZW0 (Uncharacterized protein); A0A482WZY1 (Uncharacterized protein); A0A482WZZ7 (Uncharacterized protein); A0A482X058 (Uncharacterized protein); A0A482X091 (Uncharacterized protein); A0A482X5T5 (Uncharacterized protein); A0A482X5X6 (BESS domain-containing protein); A0A482X5Y4 (Uncharacterized protein); A0A482X616 (BESS domain-containing protein); A0A482X7E1 (MADF domain-containing protein); A0A482X7P3 (Uncharacterized protein); A0A482X822 (MADF domain-containing protein); A0A482X8L6 (Uncharacterized protein); A0A482XEG5 (HTH CENPB-type domain-containing protein); A0A482XJH1 (Uncharacterized protein); A0A482XJN1 (HTH psq-type domain-containing protein); A0A482XLE9 (Uncharacterized protein); A0A482XMD8 (MADF domain-containing protein); A0A482XMG0 (Uncharacterized protein); A0A482XPC6 (MADF domain-containing protein); A0A482XQY4 (MADF domain-containing protein); A0A482XTG8 (Uncharacterized protein)
SUMO is transferred from E1 to E2 (UBE2I, UBC9), and Antimicrobial peptides: A0A482WF49 (Uncharacterized protein); A0A482WJ01 (Uncharacterized protein); A0A482WK68 (Uncharacterized protein); A0A482WQX3 (Uncharacterized protein); A0A482WZ25 (Uncharacterized protein); A0A482WZW0 (Uncharacterized protein); A0A482WZY1 (Uncharacterized protein); A0A482WZZ7 (Uncharacterized protein); A0A482X058 (Uncharacterized protein); A0A482X091 (Uncharacterized protein); A0A482X5T5 (Uncharacterized protein); A0A482X5X6 (BESS domain-containing protein); A0A482X5Y4 (Uncharacterized protein); A0A482X7E1 (MADF domain-containing protein); A0A482X7P3 (Uncharacterized protein); A0A482X822 (MADF domain-containing protein); A0A482X8L6 (Uncharacterized protein); A0A482XJH1 (Uncharacterized protein); A0A482XJN1 (HTH psq-type domain-containing protein); A0A482XMD8 (MADF domain-containing protein); A0A482XMG0 (Uncharacterized protein); A0A482XQY4 (MADF domain-containing protein); A0A482XTG8 (Uncharacterized protein)
CENP-B N-terminal DNA-binding domain, and Transcription factor Adf-1: A0A482WHG7 (MADF domain-containing protein); A0A482WJW0 (MADF domain-containing protein); A0A482WK20 (MADF domain-containing protein); A0A482WMR3 (Uncharacterized protein); A0A482WRA3 (HTH psq-type domain-containing protein); A0A482WWA0 (MADF domain-containing protein); A0A482WZM4 (MADF domain-containing protein); A0A482X616 (BESS domain-containing protein); A0A482XEG5 (HTH CENPB-type domain-containing protein); A0A482XLE9 (Uncharacterized protein); A0A482XPC6 (MADF domain-containing protein)
Transcription factor Adf-1: A0A482WHG7 (MADF domain-containing protein); A0A482WK20 (MADF domain-containing protein); A0A482WWA0 (MADF domain-containing protein); A0A482XLE9 (Uncharacterized protein); A0A482XPC6 (MADF domain-containing protein)
CENP-B N-terminal DNA-binding domain, and Alcohol dehydrogenase transcription factor Myb/SANT-like: A0A482WJW0 (MADF domain-containing protein); A0A482WMR3 (Uncharacterized protein); A0A482WRA3 (HTH psq-type domain-containing protein); A0A482X616 (BESS domain-containing protein); A0A482XEG5 (HTH CENPB-type domain-containing protein)
Transcription factor Adf-1: A0A482X638 (MADF domain-containing protein); A0A482XCC2 (MADF domain-containing protein); A0A482XDX8 (Uncharacterized protein); A0A482XE13 (MADF domain-containing protein); A0A482XF84 (Uncharacterized protein); A0A482XJ15 (Uncharacterized protein)
BED zinc finger, and SUMO is transferred from E1 to E2 (UBE2I, UBC9): A0A482WFR0 (Rab-GAP TBC domain-containing protein); A0A482WXH4 (Uncharacterized protein); A0A482X8F6 (HTH CENPB-type domain-containing protein); A0A482X8M5 (Uncharacterized protein); A0A482XB56 (RRM domain-containing protein); A0A482XBZ3 (Dimer_Tnp_hAT domain-containing protein); A0A482XEL0 (BED-type domain-containing protein); A0A482XF13 (BED-type domain-containing protein); A0A482XKD1 (Uncharacterized protein); A0A482XSC6 (Uncharacterized protein); A0A482XUG5 (Uncharacterized protein)
Regulation of mitochondrial depolarization, and DDE transposase sub-family: A0A482WXH4 (Uncharacterized protein); A0A482X8F6 (HTH CENPB-type domain-containing protein); A0A482XEL0 (BED-type domain-containing protein); A0A482XF13 (BED-type domain-containing protein); A0A482XKD1 (Uncharacterized protein)
Mixed, incl. Annexin superfamily, and FerIin domain: A0A482WG97 (Uncharacterized protein); A0A482WIT7 (Uncharacterized protein); A0A482WKB5 (Uncharacterized protein); A0A482WKY5 (Annexin); A0A482WLE5 (Uncharacterized protein); A0A482WLG9 (Annexin); A0A482WLI5 (Annexin); A0A482WLR1 (Annexin); A0A482WMQ5 (MARVEL domain-containing protein); A0A482WS46 (Uncharacterized protein); A0A482WSS9 (Uncharacterized protein); A0A482WXU4 (C-type lectin domain-containing protein); A0A482WYU1 (Glutaredoxin domain-containing protein); A0A482WZN7 (Uncharacterized protein); A0A482WZV2 (Uncharacterized protein); A0A482WZZ5 (Uncharacterized protein); A0A482X1Q8 (Stork_head domain-containing protein); A0A482X3W7 (Annexin); A0A482X416 (Annexin); A0A482X480 (Annexin); A0A482X947 (Uncharacterized protein); A0A482X989 (Uncharacterized protein); A0A482X9U6 (Annexin); A0A482X9W0 (FAM110_C domain-containing protein); A0A482XA05 (Uncharacterized protein); A0A482XAF5 (Annexin); A0A482XDH6 (Uncharacterized protein); A0A482XEM5 (Uncharacterized protein); A0A482XFC4 (Uncharacterized protein); A0A482XFH3 (Chitin-binding type-2 domain-containing protein); A0A482XFV6 (Uncharacterized protein); A0A482XHC1 (Uncharacterized protein); A0A482XI38 (Uncharacterized protein); A0A482XIU6 (ADAM_spacer1 domain-containing protein); A0A482XJT9 (Uncharacterized protein); A0A482XJU3 (DUF4774 domain-containing protein); A0A482XLX8 (Uncharacterized protein); A0A482XMG8 (C-type lectin domain-containing protein); A0A482XQZ2 (Uncharacterized protein); A0A482XRN6 (Uncharacterized protein); A0A482XSI7 (Uncharacterized protein); A0A482XUY6 (Uncharacterized protein); A0A482XV65 (Chitin-binding type-2 domain-containing protein)
Annexin superfamily, and NRAGE signals death through JNK: A0A482WIT7 (Uncharacterized protein); A0A482WKB5 (Uncharacterized protein); A0A482WKY5 (Annexin); A0A482WLE5 (Uncharacterized protein); A0A482WLG9 (Annexin); A0A482WLI5 (Annexin); A0A482WLR1 (Annexin); A0A482WMQ5 (MARVEL domain-containing protein); A0A482WS46 (Uncharacterized protein); A0A482WSS9 (Uncharacterized protein); A0A482WXU4 (C-type lectin domain-containing protein); A0A482WZN7 (Uncharacterized protein); A0A482X3W7 (Annexin); A0A482X416 (Annexin); A0A482X480 (Annexin); A0A482X947 (Uncharacterized protein); A0A482X989 (Uncharacterized protein); A0A482X9U6 (Annexin); A0A482XA05 (Uncharacterized protein); A0A482XAF5 (Annexin); A0A482XDH6 (Uncharacterized protein); A0A482XFC4 (Uncharacterized protein); A0A482XHC1 (Uncharacterized protein); A0A482XI38 (Uncharacterized protein); A0A482XIU6 (ADAM_spacer1 domain-containing protein); A0A482XJT9 (Uncharacterized protein); A0A482XLX8 (Uncharacterized protein); A0A482XMG8 (C-type lectin domain-containing protein); A0A482XQZ2 (Uncharacterized protein); A0A482XSI7 (Uncharacterized protein); A0A482XUY6 (Uncharacterized protein)
Annexin repeat, and NRAGE signals death through JNK: A0A482WIT7 (Uncharacterized protein); A0A482WKB5 (Uncharacterized protein); A0A482WKY5 (Annexin); A0A482WLE5 (Uncharacterized protein); A0A482WLG9 (Annexin); A0A482WLI5 (Annexin); A0A482WLR1 (Annexin); A0A482WMQ5 (MARVEL domain-containing protein); A0A482WS46 (Uncharacterized protein); A0A482WXU4 (C-type lectin domain-containing protein); A0A482X3W7 (Annexin); A0A482X416 (Annexin); A0A482X480 (Annexin); A0A482X947 (Uncharacterized protein); A0A482X989 (Uncharacterized protein); A0A482X9U6 (Annexin); A0A482XAF5 (Annexin); A0A482XDH6 (Uncharacterized protein); A0A482XHC1 (Uncharacterized protein); A0A482XI38 (Uncharacterized protein); A0A482XJT9 (Uncharacterized protein); A0A482XQZ2 (Uncharacterized protein); A0A482XSI7 (Uncharacterized protein); A0A482XUY6 (Uncharacterized protein)
Annexin repeat, conserved site, and Divergent CRAL/TRIO domain: A0A482WKY5 (Annexin); A0A482WLE5 (Uncharacterized protein); A0A482WLG9 (Annexin); A0A482WLI5 (Annexin); A0A482WLR1 (Annexin); A0A482WMQ5 (MARVEL domain-containing protein); A0A482X3W7 (Annexin); A0A482X480 (Annexin); A0A482XAF5 (Annexin); A0A482XI38 (Uncharacterized protein); A0A482XSI7 (Uncharacterized protein); A0A482XUY6 (Uncharacterized protein)
Annexin repeat, conserved site, and Divergent CRAL/TRIO domain: A0A482WKY5 (Annexin); A0A482WLE5 (Uncharacterized protein); A0A482WLI5 (Annexin); A0A482XAF5 (Annexin); A0A482XSI7 (Uncharacterized protein); A0A482XUY6 (Uncharacterized protein)
Annexin: A0A482WLG9 (Annexin); A0A482WLR1 (Annexin); A0A482WMQ5 (MARVEL domain-containing protein); A0A482X3W7 (Annexin); A0A482X480 (Annexin); A0A482XI38 (Uncharacterized protein)
Annexin superfamily, and NRAGE signals death through JNK: A0A482WIT7 (Uncharacterized protein); A0A482WKB5 (Uncharacterized protein); A0A482X947 (Uncharacterized protein); A0A482XDH6 (Uncharacterized protein); A0A482XHC1 (Uncharacterized protein)
Mixed, incl. Annexin, and DNA N-glycosylase activity: A0A482XA05 (Uncharacterized protein); A0A482XFC4 (Uncharacterized protein); A0A482XIU6 (ADAM_spacer1 domain-containing protein); A0A482XLX8 (Uncharacterized protein); A0A482XMG8 (C-type lectin domain-containing protein)
Mixed, incl. FerIin domain, and Storkhead-box protein 1/2: A0A482WG97 (Uncharacterized protein); A0A482WYU1 (Glutaredoxin domain-containing protein); A0A482WZV2 (Uncharacterized protein); A0A482WZZ5 (Uncharacterized protein); A0A482X1Q8 (Stork_head domain-containing protein); A0A482X9W0 (FAM110_C domain-containing protein); A0A482XEM5 (Uncharacterized protein); A0A482XFH3 (Chitin-binding type-2 domain-containing protein); A0A482XFV6 (Uncharacterized protein); A0A482XRN6 (Uncharacterized protein); A0A482XV65 (Chitin-binding type-2 domain-containing protein)
FerIin domain, and Storkhead-box protein 1/2: A0A482WZV2 (Uncharacterized protein); A0A482X1Q8 (Stork_head domain-containing protein); A0A482XEM5 (Uncharacterized protein); A0A482XFV6 (Uncharacterized protein); A0A482XRN6 (Uncharacterized protein)
Symporter activity, and Choline transporter-like: A0A482WG59 (Uncharacterized protein); A0A482WGF6 (Uncharacterized protein); A0A482WH21 (DUF4802 domain-containing protein); A0A482WH31 (Transporter); A0A482WH36 (Uncharacterized protein); A0A482WHT8 (Transporter); A0A482WHX2 (Uncharacterized protein); A0A482WLC7 (Uncharacterized protein); A0A482WMZ6 (Transporter); A0A482WN25 (Uncharacterized protein); A0A482WN65 (Uncharacterized protein); A0A482WQB3 (Uncharacterized protein); A0A482WQI7 (Uncharacterized protein); A0A482WS50 (Uncharacterized protein); A0A482WSG9 (Uncharacterized protein); A0A482WSP6 (Transporter); A0A482WW85 (Uncharacterized protein); A0A482WWL2 (bZIP_Maf domain-containing protein); A0A482WY31 (Uncharacterized protein); A0A482WYL9 (Uncharacterized protein); A0A482X0N1 (Ig-like domain-containing protein); A0A482X2J4 (Uncharacterized protein); A0A482X3H6 (Uncharacterized protein); A0A482X4V8 (Uncharacterized protein); A0A482X549 (Uncharacterized protein); A0A482X5B0 (Uncharacterized protein); A0A482X5B4 (Uncharacterized protein); A0A482X5L9 (Transporter); A0A482X7G6 (Uncharacterized protein); A0A482X860 (Uncharacterized protein); A0A482XA92 (Transporter); A0A482XBE6 (Uncharacterized protein); A0A482XC20 (Uncharacterized protein); A0A482XCK7 (Uncharacterized protein); A0A482XDG7 (Spaetzle domain-containing protein); A0A482XE20 (Uncharacterized protein); A0A482XG85 (Amino acid transporter); A0A482XGD8 (Amino acid transporter); A0A482XGL5 (Amino acid transporter); A0A482XGQ9 (Uncharacterized protein); A0A482XK05 (Uncharacterized protein); A0A482XK37 (Uncharacterized protein); A0A482XK72 (Uncharacterized protein); A0A482XKA6 (Amino acid transporter); A0A482XNJ8 (Spaetzle domain-containing protein); A0A482XNU6 (Uncharacterized protein); A0A482XQI0 (Transporter); A0A482XRX3 (Uncharacterized protein); A0A482XSY6 (Uncharacterized protein); A0A482XU93 (Uncharacterized protein)
Symport, and Sodium/solute symporter: A0A482WG59 (Uncharacterized protein); A0A482WH21 (DUF4802 domain-containing protein); A0A482WH31 (Transporter); A0A482WH36 (Uncharacterized protein); A0A482WHT8 (Transporter); A0A482WHX2 (Uncharacterized protein); A0A482WLC7 (Uncharacterized protein); A0A482WMZ6 (Transporter); A0A482WN65 (Uncharacterized protein); A0A482WQB3 (Uncharacterized protein); A0A482WQI7 (Uncharacterized protein); A0A482WS50 (Uncharacterized protein); A0A482WSG9 (Uncharacterized protein); A0A482WSP6 (Transporter); A0A482WW85 (Uncharacterized protein); A0A482WWL2 (bZIP_Maf domain-containing protein); A0A482WY31 (Uncharacterized protein); A0A482WYL9 (Uncharacterized protein); A0A482X0N1 (Ig-like domain-containing protein); A0A482X2J4 (Uncharacterized protein); A0A482X3H6 (Uncharacterized protein); A0A482X4V8 (Uncharacterized protein); A0A482X549 (Uncharacterized protein); A0A482X5B0 (Uncharacterized protein); A0A482X5L9 (Transporter); A0A482X7G6 (Uncharacterized protein); A0A482X860 (Uncharacterized protein); A0A482XA92 (Transporter); A0A482XBE6 (Uncharacterized protein); A0A482XC20 (Uncharacterized protein); A0A482XCK7 (Uncharacterized protein); A0A482XE20 (Uncharacterized protein); A0A482XG85 (Amino acid transporter); A0A482XGD8 (Amino acid transporter); A0A482XGL5 (Amino acid transporter); A0A482XGQ9 (Uncharacterized protein); A0A482XK05 (Uncharacterized protein); A0A482XK37 (Uncharacterized protein); A0A482XKA6 (Amino acid transporter); A0A482XNU6 (Uncharacterized protein); A0A482XQI0 (Transporter); A0A482XRX3 (Uncharacterized protein); A0A482XSY6 (Uncharacterized protein); A0A482XU93 (Uncharacterized protein)
Symport, and Sodium/solute symporter: A0A482WG59 (Uncharacterized protein); A0A482WH31 (Transporter); A0A482WH36 (Uncharacterized protein); A0A482WHT8 (Transporter); A0A482WLC7 (Uncharacterized protein); A0A482WMZ6 (Transporter); A0A482WN65 (Uncharacterized protein); A0A482WQB3 (Uncharacterized protein); A0A482WQI7 (Uncharacterized protein); A0A482WS50 (Uncharacterized protein); A0A482WSG9 (Uncharacterized protein); A0A482WSP6 (Transporter); A0A482WW85 (Uncharacterized protein); A0A482WWL2 (bZIP_Maf domain-containing protein); A0A482WY31 (Uncharacterized protein); A0A482WYL9 (Uncharacterized protein); A0A482X2J4 (Uncharacterized protein); A0A482X4V8 (Uncharacterized protein); A0A482X549 (Uncharacterized protein); A0A482X5B0 (Uncharacterized protein); A0A482X5L9 (Transporter); A0A482X7G6 (Uncharacterized protein); A0A482X860 (Uncharacterized protein); A0A482XA92 (Transporter); A0A482XC20 (Uncharacterized protein); A0A482XCK7 (Uncharacterized protein); A0A482XE20 (Uncharacterized protein); A0A482XG85 (Amino acid transporter); A0A482XGD8 (Amino acid transporter); A0A482XGL5 (Amino acid transporter); A0A482XGQ9 (Uncharacterized protein); A0A482XK05 (Uncharacterized protein); A0A482XK37 (Uncharacterized protein); A0A482XKA6 (Amino acid transporter); A0A482XNU6 (Uncharacterized protein); A0A482XQI0 (Transporter); A0A482XRX3 (Uncharacterized protein); A0A482XSY6 (Uncharacterized protein); A0A482XU93 (Uncharacterized protein)
Symport, and Sodium/solute symporter: A0A482WG59 (Uncharacterized protein); A0A482WH31 (Transporter); A0A482WH36 (Uncharacterized protein); A0A482WHT8 (Transporter); A0A482WMZ6 (Transporter); A0A482WN65 (Uncharacterized protein); A0A482WQB3 (Uncharacterized protein); A0A482WQI7 (Uncharacterized protein); A0A482WS50 (Uncharacterized protein); A0A482WSG9 (Uncharacterized protein); A0A482WSP6 (Transporter); A0A482WYL9 (Uncharacterized protein); A0A482X2J4 (Uncharacterized protein); A0A482X4V8 (Uncharacterized protein); A0A482X549 (Uncharacterized protein); A0A482X5L9 (Transporter); A0A482X860 (Uncharacterized protein); A0A482XA92 (Transporter); A0A482XC20 (Uncharacterized protein); A0A482XCK7 (Uncharacterized protein); A0A482XE20 (Uncharacterized protein); A0A482XG85 (Amino acid transporter); A0A482XGD8 (Amino acid transporter); A0A482XGL5 (Amino acid transporter); A0A482XK05 (Uncharacterized protein); A0A482XKA6 (Amino acid transporter); A0A482XNU6 (Uncharacterized protein); A0A482XQI0 (Transporter); A0A482XRX3 (Uncharacterized protein); A0A482XSY6 (Uncharacterized protein); A0A482XU93 (Uncharacterized protein)
Symport: A0A482WH31 (Transporter); A0A482WH36 (Uncharacterized protein); A0A482WHT8 (Transporter); A0A482WMZ6 (Transporter); A0A482WQB3 (Uncharacterized protein); A0A482WSP6 (Transporter); A0A482X4V8 (Uncharacterized protein); A0A482X549 (Uncharacterized protein); A0A482X5L9 (Transporter); A0A482XA92 (Transporter); A0A482XG85 (Amino acid transporter); A0A482XGD8 (Amino acid transporter); A0A482XGL5 (Amino acid transporter); A0A482XKA6 (Amino acid transporter); A0A482XQI0 (Transporter); A0A482XRX3 (Uncharacterized protein); A0A482XSY6 (Uncharacterized protein); A0A482XU93 (Uncharacterized protein)
Symport: A0A482WH31 (Transporter); A0A482WHT8 (Transporter); A0A482WMZ6 (Transporter); A0A482WSP6 (Transporter); A0A482X4V8 (Uncharacterized protein); A0A482X549 (Uncharacterized protein); A0A482X5L9 (Transporter); A0A482XA92 (Transporter); A0A482XG85 (Amino acid transporter); A0A482XGD8 (Amino acid transporter); A0A482XGL5 (Amino acid transporter); A0A482XKA6 (Amino acid transporter); A0A482XQI0 (Transporter)
Symport: A0A482WHT8 (Transporter); A0A482WMZ6 (Transporter); A0A482X4V8 (Uncharacterized protein); A0A482X549 (Uncharacterized protein); A0A482XG85 (Amino acid transporter); A0A482XGL5 (Amino acid transporter); A0A482XQI0 (Transporter)
Sodium/solute symporter, and Choline transporter-like: A0A482WN65 (Uncharacterized protein); A0A482WQI7 (Uncharacterized protein); A0A482WS50 (Uncharacterized protein); A0A482WSG9 (Uncharacterized protein); A0A482WYL9 (Uncharacterized protein); A0A482X2J4 (Uncharacterized protein); A0A482X860 (Uncharacterized protein); A0A482XC20 (Uncharacterized protein); A0A482XCK7 (Uncharacterized protein); A0A482XK05 (Uncharacterized protein); A0A482XNU6 (Uncharacterized protein)
Choline transporter-like, and Choline:sodium symporter activity: A0A482WN65 (Uncharacterized protein); A0A482WQI7 (Uncharacterized protein); A0A482WYL9 (Uncharacterized protein); A0A482X2J4 (Uncharacterized protein); A0A482XC20 (Uncharacterized protein); A0A482XK05 (Uncharacterized protein)
Mixed, incl. Transcription factor Maf family, and UBA-like domain: A0A482WLC7 (Uncharacterized protein); A0A482WWL2 (bZIP_Maf domain-containing protein); A0A482WY31 (Uncharacterized protein); A0A482X5B0 (Uncharacterized protein); A0A482XK37 (Uncharacterized protein)
Mixed, incl. Nucleoside transporter, and Choline:sodium symporter activity: A0A482WH21 (DUF4802 domain-containing protein); A0A482WHX2 (Uncharacterized protein); A0A482X0N1 (Ig-like domain-containing protein); A0A482X3H6 (Uncharacterized protein); A0A482XBE6 (Uncharacterized protein)
Central nervous system formation, and Neurotransmitter:sodium symporter activity: A0A482WGF6 (Uncharacterized protein); A0A482WN25 (Uncharacterized protein); A0A482X5B4 (Uncharacterized protein); A0A482XDG7 (Spaetzle domain-containing protein); A0A482XK72 (Uncharacterized protein); A0A482XNJ8 (Spaetzle domain-containing protein)
Mostly uncharacterized, incl. Popeye protein, and Transmembrane protein GPR107/GPR108-like: A0A482WE20 (Uncharacterized protein); A0A482WEE7 (J domain-containing protein); A0A482WGP6 (Uncharacterized protein); A0A482WH18 (Uncharacterized protein); A0A482WH45 (Uncharacterized protein); A0A482WK95 (G_PROTEIN_RECEP_F1_2 domain-containing protein); A0A482WKP8 (Uncharacterized protein); A0A482WKR9 (G_PROTEIN_RECEP_F3_4 domain-containing protein); A0A482WLB3 (Uncharacterized protein); A0A482WLC6 (Transmembrane 9 superfamily member); A0A482WLF0 (TLC domain-containing protein); A0A482WMC6 (Uncharacterized protein); A0A482WPA9 (Ig-like domain-containing protein); A0A482WPH3 (Uncharacterized protein); A0A482WPH8 (Methyltranfer_dom domain-containing protein); A0A482WPL1 (Uncharacterized protein); A0A482WRD3 (Uncharacterized protein); A0A482WSG6 (G_PROTEIN_RECEP_F1_2 domain-containing protein); A0A482WSU4 (CutC domain-containing protein); A0A482WT16 (BHLH domain-containing protein); A0A482WU45 (CUE domain-containing protein); A0A482WU90 (Uncharacterized protein); A0A482WVP0 (Rhomboid domain-containing protein); A0A482WVX3 (Uncharacterized protein); A0A482WX57 (Uncharacterized protein); A0A482WY75 (Uncharacterized protein); A0A482WY91 (Uncharacterized protein); A0A482WZ82 (Uncharacterized protein); A0A482WZG8 (Uncharacterized protein); A0A482WZM6 (Uncharacterized protein); A0A482X0L0 (TLC domain-containing protein); A0A482X1E7 (Uncharacterized protein); A0A482X1P9 (Uncharacterized protein); A0A482X247 (Uncharacterized protein); A0A482X3X5 (Uncharacterized protein); A0A482X4Q3 (Uncharacterized protein); A0A482X532 (CSD_1 domain-containing protein); A0A482X5M2 (Transmembrane 9 superfamily member); A0A482X6D8 (Transmembrane 9 superfamily member); A0A482X724 (Uncharacterized protein); A0A482X8J6 (Rhomboid domain-containing protein); A0A482X8Y4 (Uncharacterized protein); A0A482X9E8 (Uncharacterized protein); A0A482XAB6 (Uncharacterized protein); A0A482XAM9 (CARD domain-containing protein); A0A482XB18 (Uncharacterized protein); A0A482XE34 (Uncharacterized protein); A0A482XGG5 (Tr-type G domain-containing protein); A0A482XGX8 (G_PROTEIN_RECEP_F1_2 domain-containing protein); A0A482XHP5 (J domain-containing protein); A0A482XI78 (acidPPc domain-containing protein); A0A482XL51 (S5A_REDUCTASE domain-containing protein); A0A482XM26 (RRM domain-containing protein); A0A482XMR9 (Uncharacterized protein); A0A482XN00 (Uncharacterized protein); A0A482XNR8 (Uncharacterized protein); A0A482XQE2 (Uncharacterized protein); A0A482XRG5 (Uncharacterized protein); A0A482XS60 (Uncharacterized protein); A0A482XU08 (Uncharacterized protein)
